Isomerases: intramolecular oxidoreductases (EC 5.3) in the metabolic network rhea_CENSY of Cenarchaeum symbiosum (strain A)

- 1-(5-phosphoribosyl)-5-[(5-phosphoribosylamino)methylideneamino]imidazole-4-carboxamide isomerase: 1-(5-phospho-beta-D-ribosyl)-5-[(5-phospho-beta-D-ribosylamino)methylideneamino]imidazole-4-carboxamide <=> 5-[(5-phospho-1-deoxy-D-ribulos-1-ylimino)methylamino]-1-(5-phospho-beta-D-ribosyl)imidazole-4-carboxamide [generic compartment 1]. Genes: CENSYa_2041. EC 5.3.1.16
- triose-phosphate isomerase: D-glyceraldehyde 3-phosphate <=> dihydroxyacetone phosphate [generic compartment 1]. Genes: CENSYa_1177. EC 5.3.1.1
